Fatty acid beta-oxidation in Pedobacter suwonensis

Class: Lipid metabolism. Proteins placed by automatic annotation (unreviewed entries).

Member: 3-hydroxyacyl-CoA dehydrogenase (EC 1.1.1.35). Genes: SAMN04488511_11791 (A0A1I0U001)
  a (3S)-3-hydroxyacyl-CoA + NAD(+) = a 3-oxoacyl-CoA + NADH + H(+) [RHEA:22432]
